A KEGG organism pathway
Organism: Glutamicibacter mishrai (Prokaryotes > Bacteria > Actinomycetota > Glutamicibacter)
Genes are placed on KEGG's reference pathway by orthology. The organism may not use every step.

Interactions and regulation (reference wiring, genes placed by orthology):
Key: -> activation, -| inhibition, => induced expression, =| repressed expression, --- binding, -+- dissociation, ..> indirect effect, -/- lost interaction, ... state change.
Orthophosphate is linked to the complex of pstB + pstA + pstC + pstS (relation type not given)
L-Glutamine is linked to the complex of NMP99_12575 [glnQ] + NMP99_12580 [glnH] (relation type not given)
Teichoic acid is linked to the complex of NMP99_07550 [tagH] + NMP99_07545 [tagG] (relation type not given)
Alkanesulfonate is linked to the complex of NMP99_09475 [ssuB] + NMP99_09470 [ssuC] (relation type not given)
Spermidine/Putrescine is linked to the complex of NMP99_13290 [potA] + NMP99_13285 [potB] + NMP99_13280 [potC] + NMP99_13295 [potD] (relation type not given)
Fe3+ is linked to the complex of NMP99_00300 [afuC] + NMP99_00290 [afuB] + NMP99_00295 [afuA] (relation type not given)
Molybdate is linked to the complex of NMP99_02395 [modC] + NMP99_02390 [modB] + modA (relation type not given)
L-Cystine is linked to the complex of NMP99_13160 [tcyC] + NMP99_13155 [tcyB] + NMP99_13150 [tcyA] (relation type not given)
L-Glutamate is linked to the complex of NMP99_11085 [gluA] + NMP99_11100 [gluD] + NMP99_11095 [gluC] + NMP99_11090 [gluB] (relation type not given)
Maltose/Maltodextrin is linked to ugpC (relation type not given)
Betaine/Choline/L-Proline is linked to the complex of NMP99_14515 [opuA]/NMP99_05810 [opuA] + NMP99_14510 [opuBD] group (NMP99_14510 [opuBD], NMP99_14520 [opuBD], NMP99_05815 [opuBD], NMP99_05820 [opuBD]) + NMP99_14505 [opuC]/NMP99_05825 [opuC]/NMP99_11625 [opuC] (relation type not given)
Galactose oligosaccharide/Cyclomaltodextrin/Maltodextrin is linked to the complex of ugpC + NMP99_06935 [ganQ] + NMP99_06930 [ganP] + NMP99_06925 [cycB] (relation type not given)
Melibiose/Raffinose/Isomaltotriose is linked to the complex of ugpC + NMP99_11830 [msmG] group (NMP99_11830 [msmG], NMP99_15370 [msmG], NMP99_15460 [msmG], NMP99_16370 [msmG], NMP99_01125 [msmG]) + NMP99_15365 [msmF] group (NMP99_15365 [msmF], NMP99_15455 [msmF], NMP99_01120 [msmF], NMP99_11835 [msmF], NMP99_16365 [msmF]) + NMP99_15360 [msmE] group (NMP99_15360 [msmE], NMP99_15450 [msmE], NMP99_01115 [msmE], NMP99_11840 [msmE], NMP99_16360 [msmE]) (relation type not given)
Mannitol/D-Sorbitol is linked to ugpC (relation type not given)
D-Methionine is linked to the complex of NMP99_10935 [metN]/NMP99_01620 [metN] + NMP99_10940 [metI]/NMP99_01625 [metI] + NMP99_10945 [metQ]/NMP99_01630 [metQ] (relation type not given)
Sucrose/Maltose/alpha,alpha-Trehalose is linked to the complex of NMP99_04980 [aglE] + ugpC + NMP99_04990 [aglG] + NMP99_04985 [aglF] (relation type not given)
Oligopeptide is linked to the complex of NMP99_05380 [oppF] + NMP99_05375 [oppC] + NMP99_05370 [oppB] + NMP99_05365 [oppA] (relation type not given)
Glutathione is linked to the complex of NMP99_05395 [gsiD] + NMP99_05390 [gsiC] + NMP99_05385 [gsiB] (relation type not given)
Cellobiose is linked to the complex of ugpC + NMP99_02505 [cebG] + NMP99_02500 [cebF] + NMP99_02495 [cebE] (relation type not given)
alpha-1,5-L-Arabinobiose/alpha-1,5-L-Arabinotriose/alpha-1,5-L-Arabinotetraose is linked to ugpC (relation type not given)
Chitobiose is linked to ugpC (relation type not given)
Manganese is linked to the complex of NMP99_14170 [mntA] + NMP99_14165 [mntB] + NMP99_14175 [mntC] (relation type not given)
Coelichelin/Fe-enterobactin is linked to the complex of fepB group (fepB, NMP99_12345 [fagD], NMP99_16295 [fagD], NMP99_13535 [fagD]) + NMP99_12340 [fepD]/NMP99_13525 [fepD]/NMP99_16290 [fepD] + NMP99_12330 [fepC] + NMP99_12335 [fepG]/NMP99_13520 [fepG]/NMP99_16285 [fepG] (relation type not given)
D-Glucose/D-Mannose is linked to ugpC (relation type not given)
Adenosine/Inosine/Uridine is linked to the complex of NMP99_04280 [bmpA] + NMP99_04295 [nupC] + NMP99_04285 [nupA] + NMP99_04290 [nupB] (relation type not given)
AI-2/D-Ribose/D-Xylose is linked to the complex of NMP99_14145 [rbsA]/NMP99_16420 [rbsA] + NMP99_14140 [rbsC]/NMP99_16410 [rbsC]/NMP99_16415 [rbsC] + NMP99_14135 [rbsB]/NMP99_16425 [rbsB] (relation type not given)
Biotin is linked to the complex of NMP99_09665 [bioN] + NMP99_09660 [bioM] + NMP99_09670 [bioY] (relation type not given)
Biotin is linked to the complex of NMP99_15685 [ecfT] + NMP99_09670 [bioY] (relation type not given)

Genes:
NMP99_09470: ABC transporter permease [K15554]
NMP99_09475: ABC transporter ATP-binding protein [K15555; EC 7.6.2.14]
modA (NMP99_02385): molybdate ABC transporter substrate-binding protein [K02020]
NMP99_02390: ABC transporter permease [K02018]
NMP99_02395: ATP-binding cassette domain-containing protein [K02017; EC 7.3.2.5]
NMP99_00295: ABC transporter substrate-binding protein [K02012]
NMP99_00290: iron ABC transporter permease [K02011]
NMP99_00300: ABC transporter ATP-binding protein [K02010; EC 7.2.2.7]
NMP99_13295: spermidine/putrescine ABC transporter substrate-binding protein [K11069]
NMP99_13280: ABC transporter permease [K11070]
NMP99_13285: ABC transporter permease [K11071]
NMP99_13290: ABC transporter ATP-binding protein [K11072; EC 7.6.2.11]
NMP99_14505: glycine betaine ABC transporter substrate-binding protein [K05845]
NMP99_05825: ABC transporter substrate-binding protein [K05845]
NMP99_11625: hypothetical protein [K05845]
NMP99_14510: ABC transporter permease [K05846]
NMP99_14520: ABC transporter permease [K05846]
NMP99_05815: ABC transporter permease subunit [K05846]
NMP99_05820: ABC transporter permease [K05846]
NMP99_14515: ABC transporter ATP-binding protein [K05847; EC 7.6.2.9]
NMP99_05810: ATP-binding cassette domain-containing protein [K05847; EC 7.6.2.9]
ugpC (NMP99_03360): sn-glycerol-3-phosphate ABC transporter ATP-binding protein UgpC [K10112; EC 7.5.2.-]
NMP99_06925: maltose ABC transporter substrate-binding protein [K15770]
NMP99_06930: ABC transporter permease subunit [K15771]
NMP99_06935: sugar ABC transporter permease [K15772]
NMP99_15360: extracellular solute-binding protein [K10117]
NMP99_15450: extracellular solute-binding protein [K10117]
NMP99_01115: extracellular solute-binding protein [K10117]
NMP99_11840: extracellular solute-binding protein [K10117]
NMP99_16360: extracellular solute-binding protein [K10117]
NMP99_15365: sugar ABC transporter permease [K10118]
NMP99_15455: sugar ABC transporter permease [K10118]
NMP99_01120: sugar ABC transporter permease [K10118]
NMP99_11835: sugar ABC transporter permease [K10118]
NMP99_16365: sugar ABC transporter permease [K10118]
NMP99_11830: carbohydrate ABC transporter permease [K10119]
NMP99_15370: carbohydrate ABC transporter permease [K10119]
NMP99_15460: carbohydrate ABC transporter permease [K10119]
NMP99_16370: carbohydrate ABC transporter permease [K10119]
NMP99_01125: carbohydrate ABC transporter permease [K10119]
NMP99_04980: extracellular solute-binding protein [K10232]
NMP99_04985: sugar ABC transporter permease [K10233]
NMP99_04990: carbohydrate ABC transporter permease [K10234]
NMP99_02495: extracellular solute-binding protein [K10240]
NMP99_02500: sugar ABC transporter permease [K10241]
NMP99_02505: carbohydrate ABC transporter permease [K10242]
chvE (NMP99_16795): sugar ABC transporter substrate-binding protein [K10546]
gguB (NMP99_16785): sugar ABC transporter permease [K10547]
gguA (NMP99_16790): sugar ABC transporter ATP-binding protein [K10548; EC 7.5.2.-]
NMP99_04280: BMP family ABC transporter substrate-binding protein [K07335]
NMP99_04290: ABC transporter permease [K23535]
NMP99_04295: ABC transporter permease [K23536]
NMP99_04285: ABC transporter ATP-binding protein [K23537]
NMP99_14135: substrate-binding domain-containing protein [K10439]
NMP99_16425: substrate-binding domain-containing protein [K10439]
NMP99_14140: ABC transporter permease [K10440]
NMP99_16410: ABC transporter permease [K10440]
NMP99_16415: ABC transporter permease [K10440]
NMP99_14145: sugar ABC transporter ATP-binding protein [K10441; EC 7.5.2.7]
NMP99_16420: sugar ABC transporter ATP-binding protein [K10441; EC 7.5.2.7]
rbsD (NMP99_14125): D-ribose pyranase [K06726; EC 5.4.99.62]
pstS (NMP99_00665): phosphate ABC transporter substrate-binding protein PstS [K02040]
pstC (NMP99_00670): phosphate ABC transporter permease subunit PstC [K02037]
pstA (NMP99_00675): phosphate ABC transporter permease PstA [K02038]
pstB (NMP99_00680): phosphate ABC transporter ATP-binding protein PstB [K02036; EC 7.3.2.1]
NMP99_12580: amino acid ABC transporter substrate-binding protein/permease [K10036, K10037]
NMP99_12575: amino acid ABC transporter ATP-binding protein [K10038; EC 7.4.2.1]
NMP99_11090: glutamate ABC transporter substrate-binding protein [K10005]
NMP99_11095: ABC transporter permease subunit [K10006]
NMP99_11100: amino acid ABC transporter permease [K10007]
NMP99_11085: amino acid ABC transporter ATP-binding protein [K10008; EC 7.4.2.1]
NMP99_13150: amino acid ABC transporter substrate-binding protein [K02424]
NMP99_13155: ABC transporter permease subunit [K10009]
NMP99_13160: amino acid ABC transporter ATP-binding protein [K10010; EC 7.4.2.1]
NMP99_10945: MetQ/NlpA family ABC transporter substrate-binding protein [K02073]
NMP99_01630: MetQ/NlpA family ABC transporter substrate-binding protein [K02073]
NMP99_10940: ABC transporter permease [K02072]
NMP99_01625: ABC transporter permease [K02072]
NMP99_10935: ATP-binding cassette domain-containing protein [K02071]
NMP99_01620: methionine ABC transporter ATP-binding protein [K02071]
NMP99_05365: ABC transporter substrate-binding protein [K15580]
NMP99_05370: ABC transporter permease [K15581]
NMP99_05375: ABC transporter permease [K15582]
NMP99_05380: ABC transporter ATP-binding protein [K10823, K15583]
NMP99_05385: ABC transporter family substrate-binding protein [K13889]
NMP99_05390: ABC transporter permease [K13890]
NMP99_05395: ABC transporter permease [K13891]
fepB (NMP99_01690): Fe2+-enterobactin ABC transporter substrate-binding protein [K23185]
NMP99_12345: iron-siderophore ABC transporter substrate-binding protein [K25286]
NMP99_16295: iron-siderophore ABC transporter substrate-binding protein [K25286]
NMP99_13535: ABC transporter substrate-binding protein [K25286]
NMP99_12340: iron ABC transporter permease [K23186]
NMP99_13525: iron ABC transporter permease [K23186]
NMP99_16290: iron chelate uptake ABC transporter family permease subunit [K23186]
NMP99_12335: iron chelate uptake ABC transporter family permease subunit [K23187]
NMP99_13520: iron ABC transporter permease [K23187]
NMP99_16285: iron chelate uptake ABC transporter family permease subunit [K23187]
NMP99_12330: ABC transporter ATP-binding protein [K23188; EC 7.2.2.17, 7.2.2.-]
NMP99_14175: metal ABC transporter substrate-binding protein [K11601]
NMP99_14165: metal ABC transporter permease [K11602]
NMP99_14170: metal ABC transporter ATP-binding protein [K11603; EC 7.2.2.5]
NMP99_09670: biotin transporter BioY [K03523]
NMP99_09665: energy-coupling factor transporter transmembrane protein EcfT [K16783]
NMP99_09660: energy-coupling factor ABC transporter ATP-binding protein [K16784; EC 7.6.2.-]
NMP99_15685: energy-coupling factor transporter transmembrane protein EcfT [K16785]
NMP99_07545: ABC transporter permease [K09692]
NMP99_07550: ABC transporter ATP-binding protein [K09693; EC 7.5.2.4]
ftsX (NMP99_06460): permease-like cell division protein FtsX [K09811]
ftsE (NMP99_06455): cell division ATP-binding protein FtsE [K09812]
NMP99_15350: ABC transporter ATP-binding protein/permease [K18887]
NMP99_15345: ABC transporter ATP-binding protein/permease [K18888]
NMP99_06320: ATP-binding cassette domain-containing protein [K18230]

Compounds on the reference map, across all species:
Orthophosphate; L-Glutamate; D-Glucose; Heme; Manganese; Glycine; Zinc cation; L-Alanine; L-Lysine; L-Aspartate; Glutathione; Sulfate; L-Arginine; L-Glutamine; L-Serine; Copper; L-Ornithine; L-Phenylalanine; Urea; Nitrite; Sucrose; sn-Glycerol 3-phosphate; D-Fructose; Oligopeptide; Dipeptide; Choline; Glycerol; Biotin; D-Ribose; L-Leucine; Putrescine; L-Histidine; myo-Inositol; N-Acetyl-D-glucosamine; L-Proline; L-Amino acid; D-Mannose; Cobalt ion; D-Xylose; L-Valine; Cellobiose; L-Threonine; Maltose; Adenosine; Lactose; Nitrate; Taurine; Riboflavin; L-Arabinose; HCO3-; Nickel; Inosine; Uridine; Spermidine; Thiosulfate; Deoxyguanosine; D-Galacturonate; Lipopolysaccharide; Thiamine; Xylitol; Guanosine; Mannitol; L-Isoleucine; 5-Aminolevulinate; Pectate; Cytidine; Carnitine; L-Cystine; Raffinose; Erythritol; Deoxyuridine; Deoxyadenosine; Betaine; D-Sorbitol; D-Methionine; Phospholipid; Deoxycytidine; Choline sulfate; Cyclomaltodextrin; alpha,alpha-Trehalose; Orthophosphoric monoester; Hydroxyproline; Inositol 1-phosphate; 4-Trimethylammoniobutanoate; 4-Amino-5-hydroxymethyl-2-methylpyrimidine; Sodium cation; Cyanate; D-Allose; Phthalate; Xylobiose; Bacitracin; Chitobiose; Nopaline; D-Rhamnose; Xanthosine; Lipoprotein; Maltotriose; Maltodextrin; Oleandomycin; Isomaltotriose; Digalacturonate; 2-Aminoethylphosphonate; Galactose oligosaccharide; Methyl beta-D-galactoside; (E)-4-(Trimethylammonio)but-2-enoate; Octopine; Ciprofloxacin; Melibiose; Deoxyinosine; Vitamin B12; Fe(III)hydroxamate; Fe(III)dicitrate; Fe-enterobactin; Molybdate; Norfloxacin; Capsular polysaccharide; Lipo-oligosaccharide; Teichoic acid; Hemine; Sparfloxacin; Moxifloxacin; Polymyxin B; Colistin sulfate; Fe2+; Fe3+; Alkanesulfonate; Coelichelin; AI-2; Mannopine; Nickel(2+); N-Formyl-4-amino-5-aminomethyl-2-methylpyrimidine; alpha-1,5-L-Arabinobiose; alpha-1,5-L-Arabinotriose; alpha-1,5-L-Arabinotetraose; Aldotetraouronic acid; Tungstate; D-Galactofuranose; S-Methyl-L-cysteine; Maltotetraose

Name of this pathway: ABC transporters - Glutamicibacter mishrai
KEGG pathway gmi02010
Class: Environmental Information Processing > Membrane transport

The ATP-binding cassette (ABC) transporters form one of the largest known protein families, and are widespread in bacteria, archaea, and eukaryotes. They couple ATP hydrolysis to active transport of a wide variety of substrates such as ions, sugars, lipids, sterols, peptides, proteins, and drugs. The structure of a prokaryotic ABC transporter usually consists of three components; typically two integral membrane proteins each having six transmembrane segments, two peripheral proteins that bind and hydrolyze ATP, and a periplasmic (or lipoprotein) substrate-binding protein. Many of the genes for the three components form operons as in fact observed in many bacterial and archaeal genomes. On the other hand, in a typical eukaryotic ABC transporter, the membrane spanning protein and the ATP-binding protein are fused, forming a multi-domain protein with the membrane-spanning domain (MSD) and the nucleotide-binding domain (NBD).
